Telomere Maintenance

Organism: Schizosaccharomyces pombe
Source: Reactome R-SPO-157579; GO: telomere maintenance (GO:0000723)

Inferred computationally, by protein orthology, from the curated human pathway; names of forms and residue numbers follow that pathway's proteins.

Part of: Chromosome Maintenance
Sub-pathways:
- Extension of Telomeres

References, PMID: 2463488, 16166375, 7544491, 3907856, 3413114, 9054505, 9252327, 15189140, 9353250, 2780561, 2342578, 14685173, 642006, 4754905, 4507727, 9110970, 2805070

Genes (sub-pathways included) (2): cbf5, shq1